N(7)-methylguanine-tRNA biosynthesis in Leadbettera azotonutricia ZAS-9

Class: tRNA modification. Proteins placed by automatic annotation (unreviewed entries).

Member: tRNA (guanine(46)-N(7))-methyltransferase (EC 2.1.1.33). Genes: trmB (TREAZ_0570, F5YBK7)
  guanosine(46) in tRNA + S-adenosyl-L-methionine = N(7)-methylguanosine(46) in tRNA + S-adenosyl-L-homocysteine [RHEA:42708]
